# Do000832.1 targets

Organism: Dichanthelium oligosanthes
Source: PlantRegMap
Method: promoter motif matches that lie in conserved elements or pass the FunTFBS conservation filter

Targets with a functional binding site (FunTFBS) (16):
Do026609.1, Do001682.1, Do008156.1, Do010124.1, Do006596.1, Do020579.1, Do001056.1, Do015074.1, Do026983.1, Do020792.1, Do028503.1, Do026791.1, Do002749.1, Do014879.1, Do008206.1, Do007020.1

Targets with a motif in a conserved element (29):
Do013103.1, Do023144.1, Do013657.1, Do008088.1, Do026917.1, Do017050.1, Do000258.1, Do028608.1, Do003229.1, Do016748.1, Do025568.1, Do014725.1, Do000919.1, Do003509.1, Do024189.1, Do016324.1, Do007928.1, Do001307.1, Do000144.1, Do027986.1, Do015572.1, Do004431.1, Do022047.1, Do006568.1, Do005028.1,
Do020519.1, Do028135.1, Do014988.1, Do007883.1
